A KEGG organism pathway
Organism: Xanthomonas sacchari (Prokaryotes > Bacteria > other Gammaproteobacteria > Xanthomonas)
Projected from a reference pathway through KEGG orthologs, so not all of it need apply to this organism.

Reactions:
Penicillin => 6-Aminopenicillanate. Penicillin + H2O <=> Carboxylate + 6-Aminopenicillanate (R02170, EC 3.5.1.11). Catalysed by penicillin G amidase: SB85_05030.
Penicillin => Penicilloic acid. Penicillin + H2O <=> Penicilloic acid (R06363, EC 3.5.2.6). Catalysed by beta-lactamase class A: SB85_00225.

Compounds on the reference map, across all species:
L-Cysteine; L-Valine; Penicillin; Cephalosporin C; L-2-Aminoadipate; 6-Aminopenicillanate; Deacetylcephalosporin C; (7R)-7-(5-Carboxy-5-oxopentanoyl)aminocephalosporinate; delta-(L-2-Aminoadipyl)-L-cysteinyl-D-valine; Isopenicillin N; Penicillin N; Deacetoxycephalosporin C; Cephamycin C; Penicilloic acid; O-Carbamoyl-deacetylcephalosporin C; 7a-Hydroxy-O-carbamoyl-deacetylcephalosporin C; 7-Aminocephalosporanic acid; (7R)-7-(4-Carboxybutanamido)cephalosporanate

Name of this pathway: Penicillin and cephalosporin biosynthesis - Xanthomonas sacchari
KEGG pathway xsa00311
Class: Metabolism > Biosynthesis of other secondary metabolites

Penicillins (Penams) and cephalosporins (cephems) are beta-lactam antibiotics containing 6-aminopenicillanate (6-APA) and 7-aminocephalosporanate (7-ACA) nuclei, respectively. 6-APA and 7-ACA are key intermediates for a variety of semisynthetic penicillin and cephalosporin derivatives. Penicillins are produced only by fungi, while cephalosporins (including cephamycins) are produced by fungi and bacteria. Both antibiotics are synthesized from L-2-aminoadipate, L-cysteine and L-valine through a common pathway. It starts with the condensation of these three amino acids by the non-ribosomal peptide synthetase to form the tripeptide delta-(L-2-aminoadipyl)-L-cysteinyl-D-valine (ACV). The linear ACV tripeptide is then converted to bicyclic isopenicillin N by isopenicillin N synthase, in which the beta-lactam ring is formed. Isopenicillin N is the branch point of penicillin and cephalosporin pathways.

Related pathways:
Lysine degradation
